Organism: Actinomyces naeslundii FDAARGOS 1037, genome GCF_016127855.1 (Actinomycetota); 10 of 12 orthologous groups of one pathway present.

- MetL1, Aspartate kinase (COG0527; EC 2.7.2.4): I6H94_RS05660 (WP_076069800.1, 512 aa)
  L-aspartate + ATP = 4-phospho-L-aspartate + ADP
- Asd, Aspartate-semialdehyde dehydrogenase (COG0136; EC 1.2.1.11): I6H94_RS05655 (WP_043539566.1, 359 aa)
  L-aspartate 4-semialdehyde + phosphate + NADP(+) = 4-phospho-L-aspartate + NADPH + H(+)
- DapA, 4-hydroxy-tetrahydrodipicolinate synthase (COG0329; EC 4.3.3.7): I6H94_RS01655 (WP_003780169.1, 298 aa), I6H94_RS10040 (WP_003785550.1, 310 aa), I6H94_RS11535 (WP_003783117.1, 306 aa)
  L-aspartate 4-semialdehyde + pyruvate = (2S,4S)-4-hydroxy-2,3,4,5-tetrahydrodipicolinate + H2O + H(+)
- DapB, 4-hydroxy-tetrahydrodipicolinate reductase (COG0289; EC 1.17.1.8): I6H94_RS01665 (WP_076142773.1, 250 aa)
  (1) (S)-2,3,4,5-tetrahydrodipicolinate + NAD(+) + H2O = (2S,4S)-4-hydroxy-2,3,4,5-tetrahydrodipicolinate + NADH + H(+). (2) (S)-2,3,4,5-tetrahydrodipicolinate + NADP(+) + H2O = (2S,4S)-4-hydroxy-2,3,4,5-tetrahydrodipicolinate + NADPH + H(+)
- DapD, Tetrahydrodipicolinate N-succinyltransferase (COG2171; EC 2.3.1.117): I6H94_RS04035 (WP_003780498.1, 327 aa)
  (S)-2,3,4,5-tetrahydrodipicolinate + succinyl-CoA + H2O = (S)-2-succinylamino-6-oxoheptanedioate + CoA
- AbgB, N-acetyldiaminopimelate deacetylase (COG1473; EC 3.5.1.47): I6H94_RS06360 (WP_076070035.1, 467 aa)
  N-acetyl-(2S,6S)-2,6-diaminopimelate + H2O = (2S,6S)-2,6-diaminopimelate + acetate
- DapF, Diaminopimelate epimerase (COG0253; EC 5.1.1.7): I6H94_RS11180 (WP_076071172.1, 316 aa)
  (2S,6S)-2,6-diaminopimelate = meso-2,6-diaminopimelate
- LysA, Diaminopimelate decarboxylase (COG0019; EC 4.1.1.20): I6H94_RS03005 (WP_081395432.1, 486 aa)
  meso-2,6-diaminopimelate + H(+) = L-lysine + CO2
- ARO8, 2-aminoadipate aminotransferase (COG1167; EC 2.6.1.39): I6H94_RS06830 (WP_003783529.1, 437 aa)
  L-2-aminoadipate + 2-oxoglutarate = 2-oxoadipate + L-glutamate
- LysX, LysW-2-aminoadipate ligase (COG0189; EC 6.3.2.43): I6H94_RS11400 (WP_043539339.1, 306 aa)
  [amino-group carrier protein]-C-terminal-L-glutamate + L-2-aminoadipate + ATP = [amino-group carrier protein]-C-terminal-N-(1,4-dicarboxybutan-1-yl)-L-glutamine + ADP + phosphate + H(+)
Not found in this genome: Lys2b (COG3320), Saccharopine reductase (COG1748)

Pathway or system: Lysine biosynthesis.
